Tetrahydrofolate interconversion in Micromonospora violae

Class: One-carbon metabolism. Proteins placed by automatic annotation (unreviewed entries).

Member: glycine hydroxymethyltransferase (EC 2.1.2.1). Genes: glyA (EV382_1640, A0A4Q7UBQ1), glyA (EV382_4042, A0A4Q7UK66)
  (6R)-5,10-methylene-5,6,7,8-tetrahydrofolate + glycine + H2O = (6S)-5,6,7,8-tetrahydrofolate + L-serine [RHEA:15481]
Member: methylenetetrahydrofolate reductase (NADH) (EC 1.5.1.54); methylenetetrahydrofolate reductase [NAD(P)H] (EC 1.5.1.20). Genes: EV382_3355 (A0A4Q7UFM3)
  (6S)-5-methyl-5,6,7,8-tetrahydrofolate + NAD(+) = (6R)-5,10-methylene-5,6,7,8-tetrahydrofolate + NADH + H(+) [RHEA:19821]
Member: methylenetetrahydrofolate dehydrogenase (NADP(+)) (EC 1.5.1.5); methenyltetrahydrofolate cyclohydrolase (EC 3.5.4.9). Genes: folD (EV382_0127, A0A4Q7U8Y5)
  (6R)-5,10-methylene-5,6,7,8-tetrahydrofolate + NADP(+) = (6R)-5,10-methenyltetrahydrofolate + NADPH [RHEA:22812]
  (6R)-5,10-methenyltetrahydrofolate + H2O = (6R)-10-formyltetrahydrofolate + H(+) [RHEA:23700]
Member: methenyltetrahydrofolate cyclohydrolase (EC 3.5.4.9); methylenetetrahydrofolate dehydrogenase (NADP(+)) (EC 1.5.1.5). Genes: folD (EV382_4281, A0A4Q7UKT0)
  (6R)-5,10-methenyltetrahydrofolate + H2O = (6R)-10-formyltetrahydrofolate + H(+) [RHEA:23700]
  (6R)-5,10-methylene-5,6,7,8-tetrahydrofolate + NADP(+) = (6R)-5,10-methenyltetrahydrofolate + NADPH [RHEA:22812]
